Pseudomonas sp. ADAK20

Carbohydrate-active enzymes of this genome, by CAZy family (locus or protein name [GenBank protein]).
Taxonomy ID: 2730849
Lineage: cellular organisms; Bacteria; Pseudomonadati; Pseudomonadota; Gammaproteobacteria; Pseudomonadales; Pseudomonadaceae; Pseudomonas; unclassified Pseudomonas
Glycoside Hydrolases (GH) in 33 proteins; GlycosylTransferases (GT) in 39 proteins; Polysaccharide Lyases (PL) in 2 proteins; Carbohydrate Esterases (CE) in 4 proteins; Carbohydrate-Binding Modules (CBM) in 7 proteins

GH3
  HKK56_03045 (BglX) [QJI22517.1]
  HKK56_14770 (NagZ) [QJI24685.1]
GH13
  HKK56_09990 [QJI23812.1]
  HKK56_10045 (TreS) [QJI23822.1]
  HKK56_01970 (TreC) [QJI22305.1]
  HKK56_10050 [QJI23823.1]
GH15
  HKK56_06455 [QJI23155.1]
GH17
  HKK56_04570 [QJI22802.1]
GH17+GT2
  HKK56_02395 [QJI22389.1]
GH19
  HKK56_17290 [QJI27096.1]
GH23
  HKK56_14835 [QJI24697.1]
  HKK56_05700 [QJI23012.1]
  HKK56_15125 [QJI24753.1]
  HKK56_01990 (MltF) [QJI22309.1]
GH23+CBM50+CBM50
  HKK56_10605 [QJI23924.1]
GH39
  HKK56_06395 [QJI23144.1]
GH50
  HKK56_02710 [QJI22451.1]
GH73
  HKK56_04185 (FlgJ) [QJI22729.1]
GH77
  HKK56_09985 (MalQ) [QJI23811.1]
GH102
  HKK56_25975 [QJI26795.1]
GH103
  HKK56_19685 (MltB) [QJI25617.1]
  HKK56_19650 [QJI25611.1]
GH104
  HKK56_13850 [QJI24522.1]
GH186
  HKK56_02195 [QJI22349.1]
  HKK56_21965 [QJI26041.1]
GHnc
  HKK56_12975 [QJI24366.1]
  HKK56_22665 [QJI26171.1]
  HKK56_15565 (MltG) [QJI24837.1]
  HKK56_19680 [QJI25616.1]
GT2
  HKK56_10020 [QJI23818.1]
  HKK56_09885 (ArnC) [QJI23792.1]
  HKK56_05595 [QJI22991.1]
  HKK56_18010 [QJI25302.1]
  HKK56_06415 [QJI23148.1]
  HKK56_13810 [QJI27074.1]
  HKK56_23000 (PgaC) [QJI26232.1]
  HKK56_21410 [QJI27121.1]
  HKK56_21620 [QJI25979.1]
  HKK56_21960 (MdoH) [QJI26040.1]
  HKK56_05565 [QJI26987.1]
GT4
  HKK56_05500 [QJI22976.1]
  HKK56_06385 [QJI23142.1]
  HKK56_01205 [QJI22167.1]
  HKK56_06390 [QJI23143.1]
  HKK56_05575 [QJI22987.1]
  HKK56_06400 [QJI23145.1]
  HKK56_21455 [QJI25948.1]
GT5
  HKK56_09975 (GlgA) [QJI23809.1]
GT9
  HKK56_21465 (WaaF) [QJI25950.1]
  HKK56_21460 (WaaC) [QJI25949.1]
GT19
  HKK56_02520 (LpxB) [QJI22413.1]
GT28
  HKK56_18225 (MurG) [QJI25342.1]
GT30
  HKK56_21355 [QJI25930.1]
GT35
  HKK56_22085 [QJI26064.1]
GT51
  HKK56_00635 (MrcB) [QJI22062.1]
  HKK56_20660 (PbpC) [QJI25798.1]
  HKK56_21765 [QJI26004.1]
  HKK56_25665 (MtgA) [QJI26736.1]
GT83
  HKK56_09900 (ArnT) [QJI23795.1]
GT104
  HKK56_05815 (EarP) [QJI23035.1]
GT119
  HKK56_18230 (FtsW) [QJI27102.1]
  HKK56_19690 (RodA) [QJI27112.1]
GT121
  HKK56_18925 [QJI25475.1]
GTnc
  HKK56_10120 [QJI23835.1]
  HKK56_08440 [QJI23522.1]
  HKK56_05470 (PseG) [QJI22970.1]
  HKK56_13840 [QJI24520.1]
PL5
  HKK56_18040 [QJI25307.1]
PL7
  HKK56_26045 [QJI26807.1]
CE4
  HKK56_05130 (PuuE) [QJI22904.1]
CE4+GH153
  HKK56_23005 (PgaB) [QJI26233.1]
CE9
  HKK56_02025 (NagA) [QJI22315.1]
CE11
  HKK56_18195 [QJI25336.1]
CBM48+GH13
  HKK56_10000 (GlgX) [QJI23814.1]
  HKK56_09980 (TreZ) [QJI23810.1]
  HKK56_10040 (GlgB) [QJI23821.1]
CBM50
  HKK56_02605 [QJI22430.1]
  HKK56_21220 [QJI27120.1]
  HKK56_22470 (LysM) [QJI26135.1]